One subsystem of EMBL GEMs Holospora undulata HU1, a genome-scale metabolic model of Holospora undulata HU1: 7 reactions and 4 genes.
The model file names no subsystems; reactions are grouped by the subsystem or pathway that their identifiers have in BiGG, VMH, KEGG or MetaCyc, so a group may be only a fragment of its pathway.

reaction | equation | compartment | EC | gene rule | PMID
Ribose-5-phosphate isomerase | Alpha-D-Ribose 5-phosphate ⇌ D-Ribulose 5-phosphate | cytosol | 5.3.1.6 | WP_006304064.1 | -
Ribulose 5-phosphate 3-epimerase | D-Ribulose 5-phosphate ⇌ D-Xylulose 5-phosphate | cytosol | 5.1.3.1 | WP_006304066.1 | -
Transketolase | Alpha-D-Ribose 5-phosphate + D-Xylulose 5-phosphate ⇌ Glyceraldehyde 3-phosphate + Sedoheptulose 7-phosphate | cytosol | 2.2.1.1 | WP_006293335.1 | -
Transaldolase | Glyceraldehyde 3-phosphate + Sedoheptulose 7-phosphate ⇌ D-Erythrose 4-phosphate + D-Fructose 6-phosphate | cytosol | 2.2.1.2 | WP_023492424.1 | -
Sedoheptulose 1,7-bisphosphate D-glyceraldehyde-3-phosphate-lyase | Sedoheptulose 1,7-bisphosphate ⇌ Dihydroxyacetone phosphate + D-Erythrose 4-phosphate | cytosol | 4.1.2.13 | - | -
Transketolase | D-Erythrose 4-phosphate + D-Xylulose 5-phosphate ⇌ D-Fructose 6-phosphate + Glyceraldehyde 3-phosphate | cytosol | 2.2.1.1 | WP_006293335.1 | -
Phosphofructokinase (s7p) | ATP + Sedoheptulose 7-phosphate → ADP + H+ + Sedoheptulose 1,7-bisphosphate | cytosol | 2.7.1.11 | - | -

Subsystem: Pentose phosphate pathway